RNA processing > mRNA silencing > miRNA pathway > miRNA biogenesis
Marchantia polymorpha, MapMan bin assignment (MapMan store resource 538)

Identifier: 16.5.2.1
Parent bin: RNA processing > mRNA silencing > miRNA pathway
Child terms with annotated genes: RNA processing > mRNA silencing > miRNA pathway > miRNA biogenesis > DCL1-HYL1 miRNA biogenesis complex (3); RNA processing > mRNA silencing > miRNA pathway > miRNA biogenesis > regulatory protein (DRB2) (1); RNA processing > mRNA silencing > miRNA pathway > miRNA biogenesis > RNA helicase (SMA1) (1); RNA processing > mRNA silencing > miRNA pathway > miRNA biogenesis > regulatory protein (RCF3) of HYL1-phosphorylation (1); RNA processing > mRNA silencing > miRNA pathway > miRNA biogenesis > pri-miRNA-DCL1 association factor (DAWDLE) (1); RNA processing > mRNA silencing > miRNA pathway > miRNA biogenesis > HYL1-interacting scaffold factor (CARP9) (1); RNA processing > mRNA silencing > miRNA pathway > miRNA biogenesis > regulatory RNA helicase (RH27/RH51) (1); RNA processing > mRNA silencing > miRNA pathway > miRNA biogenesis > methyltransferase (HEN1) (1); RNA processing > mRNA silencing > miRNA pathway > miRNA biogenesis > cytidylyltransferase (NTP2/6/7/8) (1)

RNA processing > mRNA silencing > miRNA pathway > miRNA biogenesis > DCL1-HYL1 miRNA biogenesis complex (3):
mapoly0003s0222, mapoly0043s0012, mapoly0065s0067

RNA processing > mRNA silencing > miRNA pathway > miRNA biogenesis > regulatory protein (DRB2) (1):
- mapoly0369s0002

RNA processing > mRNA silencing > miRNA pathway > miRNA biogenesis > RNA helicase (SMA1) (1):
- mapoly0001s0493

RNA processing > mRNA silencing > miRNA pathway > miRNA biogenesis > regulatory protein (RCF3) of HYL1-phosphorylation (1):
mapoly0022s0041

RNA processing > mRNA silencing > miRNA pathway > miRNA biogenesis > pri-miRNA-DCL1 association factor (DAWDLE) (1):
mapoly0068s0031

RNA processing > mRNA silencing > miRNA pathway > miRNA biogenesis > HYL1-interacting scaffold factor (CARP9) (1):
- mapoly0021s0057

RNA processing > mRNA silencing > miRNA pathway > miRNA biogenesis > regulatory RNA helicase (RH27/RH51) (1):
- mapoly0003s0297

RNA processing > mRNA silencing > miRNA pathway > miRNA biogenesis > methyltransferase (HEN1) (1):
mapoly0004s0071

RNA processing > mRNA silencing > miRNA pathway > miRNA biogenesis > cytidylyltransferase (NTP2/6/7/8) (1):
- mapoly0142s0009
